Lipid metabolism > glycerolipid biosynthesis > phosphatidylserine
Oropetium thomaeum, MapMan bin assignment (PLAZA 5.0)

Identifier: 5.2.6
Parent bin: Lipid metabolism > glycerolipid biosynthesis
Child terms with annotated genes: Lipid metabolism > glycerolipid biosynthesis > phosphatidylserine > base-exchange pathway (2)

Lipid metabolism > glycerolipid biosynthesis > phosphatidylserine > base-exchange pathway (2):
Ot_Chr5_g03955, Ot_Chr3_gn34047
